Organism: Marinobacter persicus. Proteins placed by automatic annotation (unreviewed entries).

Sub-pathway: menaquinol from 1,4-dihydroxy-2-naphthoate
Step 2 of 2: demethylmenaquinone methyltransferase (EC 2.1.1.163); 2-methoxy-6-polyprenyl-1,4-benzoquinol methylase (EC 2.1.1.201). Genes: ubiE (SAMN05216429_102219, A0A1I3R211)
  a 2-demethylmenaquinol + S-adenosyl-L-methionine = a menaquinol + S-adenosyl-L-homocysteine + H(+) [RHEA:42640]
  a 2-methoxy-6-(all-trans-polyprenyl)benzene-1,4-diol + S-adenosyl-L-methionine = a 5-methoxy-2-methyl-3-(all-trans-polyprenyl)benzene-1,4-diol + S-adenosyl-L-homocysteine + H(+) [RHEA:28286]

Not placed at a step:
Other members. Genes: SAMN05216429_11272 (A0A1I3XPH3)

Pathway: menaquinone biosynthesis (quinol/quinone metabolism) in Marinobacter persicus.
